Organism: Kitasatospora cineracea. Proteins placed by automatic annotation (unreviewed entries).

Sub-pathway: phosphatidylethanolamine from CDP-diacylglycerol
Step 2 of 2: phosphatidylserine decarboxylase (EC 4.1.1.65). Genes: psd (EDD38_0294, A0A3N4RLH6)
  a 1,2-diacyl-sn-glycero-3-phospho-L-serine + H(+) = a 1,2-diacyl-sn-glycero-3-phosphoethanolamine + CO2 [RHEA:20828]

Pathway: phosphatidylethanolamine biosynthesis (phospholipid metabolism) in Kitasatospora cineracea.
